Clusters of the STRING functional association network
Organism: Thermoproteus tenax Kra 1
Each line gives the genes, then the name.

sdhD/frdD, sdhC/frdC, sdhB/frdB, sdhA/frdA, sucC, sucD, frdA, frdB, fumC, mdh, cis2, mae, fumB/ttdB, fumA/ttdA -> Citrate cycle (TCA cycle)
sdhC/frdC, sdhA/frdA, sucC, sucD, frdB -> CoA-ligase, and Fumarate reductase flavoprotein C-term
fumC, mdh, cis2, mae, fumB/ttdB, fumA/ttdA -> Mixed, incl. Malate dehydrogenase activity, and Citrate synthase
lpd-1, oorB-2, oorCA, oorB-3, oorCA-2 -> 2-oxoacid:acceptor oxidoreductase, beta subunit, and 2-oxoacid:acceptor oxidoreductase, alpha subunit
mvaA, acaB, TTX_RS00880, TTX_RS00885, hbd-5, acaB-1, acaB-2, TTX_RS02765, TTX_RS02770, acd, etfA, etfB, fixX, ydiS, TTX_RS04280, TTX_RS04925, acaB-4, acd-2, TTX_RS04955, TTX_RS04960, acaB-3, TTX_RS05365, acd-3, acd-4, TTX_RS07105, TTX_RS07150, mvk, etfA-2, etfB-2 -> Lipid catabolic process, and Electron transfer flavoprotein domain
mvaA, acaB, TTX_RS00880, TTX_RS00885, hbd-5, acaB-1, acaB-2, TTX_RS02765, TTX_RS02770, acd, TTX_RS04280, TTX_RS04925, acaB-4, TTX_RS04955, TTX_RS04960, acaB-3, TTX_RS05365, acd-3, acd-4, TTX_RS07105, TTX_RS07150, mvk -> Lipid catabolic process, and Isoprenoid metabolic process
hbd-5, acaB-1, acaB-2, TTX_RS02765, TTX_RS02770, acd, TTX_RS04280, TTX_RS04925, acaB-4, TTX_RS04955, TTX_RS04960, acaB-3, acd-3, acd-4, TTX_RS07150 -> Lipid catabolic process
hbd-5, TTX_RS04280, TTX_RS04955, TTX_RS04960, acaB-3, acd-3 -> Thiolase, C-terminal, and Enoyl-CoA hydratase/isomerase
acaB-1, acaB-2, TTX_RS02765, TTX_RS02770, acd -> Lipid catabolic process
mvaA, acaB, TTX_RS00880, TTX_RS00885, TTX_RS07105, mvk -> Mixed, incl. Thiolase, N-terminal domain, and Microbody membrane
etfA, etfB, fixX, ydiS, acd-2, etfA-2, etfB-2 -> Electron transfer flavoprotein domain, and Organelle envelope
TTX_RS03815, glcB, dld, lctP, fni -> FAD binding domain , and Glyoxylate cycle
hxk, snz1, pyrOB, gdh, tpi, deoC, pgi, prsA, FixC-2, kdgA, gad, kdgK, gapN, pfp, fba, gap, pgk, aspC-2, tktB, tktA, fbp, rbsK, eno, pyk, gor, rpiA, gpmA, serA -> Pentose phosphate pathway, and Glycolytic process
hxk, snz1, pyrOB, gdh, tpi, deoC, pgi, prsA, gapN, pfp, fba, gap, pgk, tktB, tktA, fbp, rbsK, eno, pyk, gor, rpiA -> Pentose phosphate pathway, and Glycolytic process
tpi, deoC, pgi, gapN, pfp, fba, gap, pgk, fbp, eno, pyk, gor -> Glycolytic process, and Aldehyde-lyase activity
tpi, pgi, gapN, gap, pgk -> Glycolytic process, and SIS domain
